Organism: Duncaniella dubosii. Proteins placed by automatic annotation (unreviewed entries).

Member: thymidylate synthase (EC 2.1.1.45). Genes: thyA (E7747_11875, A0A4P7W4K3)
  dUMP + (6R)-5,10-methylene-5,6,7,8-tetrahydrofolate = 7,8-dihydrofolate + dTMP [RHEA:12104]

Pathway: dTTP biosynthesis (pyrimidine metabolism) in Duncaniella dubosii.
